Pathway: Nitrotoluene degradation - Methylobacterium organophilum
KEGG pathway mog00633
Organism: Methylobacterium organophilum (Prokaryotes > Bacteria > Alphaproteobacteria > Methylobacterium)
Genes are placed on KEGG's reference pathway by orthology. The organism may not use every step.
Class: Metabolism > Xenobiotics biodegradation and metabolism

Reactions:
Trinitrotoluene => 4-Hydroxylamino-2,6-dinitrotoluene. Trinitrotoluene + 2 NADPH + 2 H+ <=> 4-Hydroxylamino-2,6-dinitrotoluene + 2 NADP+ + H2O (R08014, EC 1.-.-.-). Catalysed by N-ethylmaleimide reductase: MMB17_07120.
Trinitrotoluene => 4-Hydroxylamino-2,6-dinitrotoluene. Trinitrotoluene + 2 NADH + 2 H+ <=> 4-Hydroxylamino-2,6-dinitrotoluene + 2 NAD+ + H2O (R08017, EC 1.-.-.-). Catalysed by N-ethylmaleimide reductase: MMB17_07120.
Trinitrotoluene => 2-Hydroxylamino-4,6-dinitrotoluene. Trinitrotoluene + 2 NADH + 2 H+ <=> 2-Hydroxylamino-4,6-dinitrotoluene + 2 NAD+ + H2O (R08042, EC 1.-.-.-). Catalysed by N-ethylmaleimide reductase: MMB17_07120.
